Carbohydrate-active enzymes of one genome, by CAZy family (locus or protein name [GenBank protein]).
Glycoside Hydrolases (GH) in 89 proteins; GlycosylTransferases (GT) in 49 proteins; Polysaccharide Lyases (PL) in 7 proteins; Carbohydrate Esterases (CE) in 5 proteins; Carbohydrate-Binding Modules (CBM) in 15 proteins

GH1
  HV299_05090 [QLT07787.1]
  HV299_21650 [QLT10813.1]
  HV299_07910 [QLT08310.1]
  HV299_09435 (AscB) [QLT08586.1]
  HV299_06035 [QLT07966.1]
  HV299_20000 [QLT10514.1]
  HV299_06120 [QLT07983.1]
  HV299_13545 [QLT09329.1]
  HV299_04555 [QLT07692.1]
GH2
  HV299_14050 [QLT09421.1]
  HV299_29815 (LacZ) [QLT12531.1]
GH3
  HV299_18215 (NagZ) [QLT10189.1]
  HV299_17415 [QLT10035.1]
  HV299_12130 [QLT09073.1]
  HV299_09475 (BglX) [QLT08594.1]
GH4
  HV299_26205 [QLT11643.1]
  HV299_17630 [QLT10077.1]
  HV299_00110 [QLT06884.1]
  HV299_19050 [QLT10334.1]
  HV299_00460 [QLT06945.1]
GH8
  HV299_01270 (BcsZ) [QLT07099.1]
  HV299_01225 [QLT07090.1]
GH13
  HV299_15115 (TreY) [QLT09615.1]
  HV299_00965 [QLT07043.1]
  HV299_13215 [QLT09267.1]
  HV299_26195 (TreC) [QLT11641.1]
  HV299_10830 (AmyA) [QLT08839.1]
GH18
  HV299_17840 [QLT10118.1]
GH19
  HV299_06885 [QLT08121.1]
GH23
  HV299_11975 [QLT09044.1]
  HV299_07605 (MltF) [QLT08251.1]
  HV299_27190 [QLT11822.1]
  HV299_16930 [QLT09951.1]
  HV299_12110 (EmtA) [QLT09069.1]
  HV299_09790 [QLT08650.1]
  HV299_25385 (SltY) [QLT11499.1]
  HV299_04245 (MltC) [QLT12182.1]
GH23+CBM50+CBM50
  HV299_24125 (MltD) [QLT11272.1]
GH24
  HV299_22040 [QLT12364.1]
  HV299_07250 [QLT08187.1]
  HV299_11120 [QLT08889.1]
  HV299_11875 [QLT12256.1]
  HV299_01330 [QLT07111.1]
GH28
  HV299_23545 [QLT11167.1]
  HV299_21785 [QLT10839.1]
  HV299_07890 [QLT08306.1]
GH31
  HV299_19975 [QLT10509.1]
  HV299_00400 (YicI) [QLT06936.1]
GH32
  HV299_05025 [QLT07777.1]
  HV299_21625 [QLT10809.1]
GH33
  HV299_14235 [QLT09453.1]
GH36
  HV299_28505 [QLT12046.1]
GH37
  HV299_12115 [QLT09070.1]
  HV299_01340 (TreF) [QLT07113.1]
GH39
  HV299_10190 [QLT08726.1]
GH42
  HV299_22635 [QLT10992.1]
  HV299_26400 [QLT11680.1]
GH43
  HV299_24685 [QLT11369.1]
GH43+CBM91
  HV299_16690 [QLT09911.1]
  HV299_28600 [QLT12064.1]
  HV299_03275 [QLT07468.1]
GH53
  HV299_22640 [QLT10993.1]
GH77
  HV299_01860 (MalQ) [QLT07212.1]
GH78
  HV299_15625 [QLT09712.1]
GH88
  HV299_03810 [QLT07562.1]
  HV299_19160 [QLT10355.1]
  HV299_28575 [QLT12059.1]
GH91
  HV299_28480 [QLT12043.1]
GH102
  HV299_05440 (MltA) [QLT07854.1]
GH103
  HV299_06205 (MltB) [QLT08000.1]
GH105
  HV299_07880 [QLT08305.1]
  HV299_11230 [QLT08908.1]
GH108
  HV299_17050 [QLT09974.1]
  HV299_23355 [QLT11131.1]
  HV299_16470 [QLT09869.1]
GH127
  HV299_00895 [QLT07030.1]
GH154
  HV299_03790 [QLT07560.1]
GH186
  HV299_18435 (MdoG) [QLT10231.1]
  HV299_15935 [QLT09767.1]
GHnc
  HV299_11070 [QLT08879.1]
  HV299_00970 [QLT07044.1]
  HV299_17270 [QLT10008.1]
  HV299_18265 (YceG) [QLT10199.1]
GT2
  HV299_10270 [QLT08741.1]
  HV299_10755 [QLT08825.1]
  HV299_01260 (BcsA) [QLT07097.1]
  HV299_01560 (ArnC) [QLT07154.1]
  HV299_00715 [QLT06995.1]
  HV299_00780 [QLT07008.1]
  HV299_10200 [QLT08728.1]
  HV299_00705 [QLT06993.1]
  HV299_10280 [QLT08743.1]
  HV299_23975 [QLT11244.1]
  HV299_18430 (MdoH) [QLT10230.1]
  HV299_01160 (BcsA) [QLT07080.1]
GT4
  HV299_10195 [QLT08727.1]
  HV299_23985 [QLT11246.1]
  HV299_00725 [QLT06997.1]
  HV299_23980 [QLT11245.1]
  HV299_10275 [QLT08742.1]
  HV299_10175 [QLT08723.1]
  HV299_19240 [QLT10370.1]
  HV299_00720 [QLT06996.1]
  HV299_10180 [QLT08724.1]
GT4+GT2
  HV299_26860 [QLT11760.1]
GT5
  HV299_01820 (GlgA) [QLT07204.1]
GT9
  HV299_00760 (RfaF) [QLT07004.1]
  HV299_00740 [QLT07000.1]
  HV299_17890 [QLT12317.1]
  HV299_00730 (RfaQ) [QLT06998.1]
  HV299_00755 (RfaC) [QLT07003.1]
GT19
  HV299_24275 (LpxB) [QLT11293.1]
GT20
  HV299_11210 (OtsA) [QLT08904.1]
GT26
  HV299_27995 (RffM) [QLT11956.1]
GT28
  HV299_24785 (MurG) [QLT11389.1]
GT30
  HV299_00710 (WaaA) [QLT06994.1]
GT35
  HV299_01825 (GlgP) [QLT07205.1]
  HV299_01855 (MalP) [QLT07211.1]
GT51
  HV299_02685 (MtgA) [QLT07360.1]
  HV299_24430 (MrcB) [QLT11323.1]
  HV299_07760 (PbpC) [QLT08281.1]
  HV299_01895 (MrcA) [QLT07219.1]
GT56
  HV299_28005 [QLT11958.1]
GT73
  HV299_00750 [QLT07002.1]
GT83
  HV299_01575 (ArnT) [QLT07157.1]
GT111+GT8
  HV299_10260 [QLT08739.1]
GT119
  HV299_24790 (FtsW) [QLT11390.1]
  HV299_20960 (MrdB) [QLT10683.1]
GT120
  HV299_28000 (WzyE) [QLT11957.1]
GT121
  HV299_00745 [QLT07001.1]
PL2
  HV299_18790 [QLT10293.1]
PL9
  HV299_28885 [QLT12114.1]
PL17
  HV299_11585 [QLT08979.1]
PL22
  HV299_05035 [QLT12189.1]
  HV299_05000 [QLT07772.1]
PL38
  HV299_11590 [QLT08980.1]
  HV299_11615 [QLT12250.1]
CE4
  HV299_18850 (PuuE) [QLT10303.1]
CE8
  HV299_20305 [QLT10570.1]
  HV299_15790 [QLT09739.1]
CE9
  HV299_20800 (NagA) [QLT10659.1]
CE11
  HV299_24755 (LpxC) [QLT11383.1]
CBM34+GH13
  HV299_23085 (MalZ) [QLT11081.1]
CBM41+CBM48+GH13
  HV299_24445 (PulA) [QLT11326.1]
CBM48+GH13
  HV299_01805 (GlgB) [QLT07201.1]
  HV299_15110 (GlgX) [QLT09614.1]
  HV299_01810 (GlgX) [QLT07202.1]
  HV299_15120 (TreZ) [QLT09616.1]
CBM50
  HV299_05765 (NlpD) [QLT07917.1]
  HV299_14945 (LysM) [QLT09588.1]
  HV299_04645 [QLT07708.1]
  HV299_11320 (MepM) [QLT08926.1]

Together, these records describe Klebsiella grimontii RHBSTW-00853.